EMBL GEMs Dethiosulfovibrio salsuginis USBA 82, a genome-scale metabolic model of Dethiosulfovibrio salsuginis USBA 82: subsystems with one or two reactions
The model file names no subsystems; reactions are grouped by the subsystem or pathway that their identifiers have in BiGG, VMH, KEGG or MetaCyc, so a group may be only a fragment of its pathway.

1. 3-oxoadipyl-CoA thiolase, EC 2.3.1.174
   CoA + 3-Oxoadipyl-CoA -> Acetyl-CoA + Succinyl-CoA  (cytosol)
   Genes: WP_085543896.1
Subsystem: Benzoate degradation

1. Acetyl CoA C acyltransferase  decanoyl CoA, EC 2.3.1.16
   Acetyl-CoA + Decanoyl CoA <-> 3-Oxododecanoyl-CoA + CoA  (cytosol)
2. Acyl CoA dehydrogenase  decanoyl CoA, EC 1.1.1, 1.3.99.3
   NAD+ + Decanoyl CoA <-> Trans-Dec-2-enoyl-CoA + H+ + NADH  (cytosol)
Subsystem: Lipids

1. Acetolactate decarboxylase, EC 4.1.1.5
   (S)-2-Acetolactate + H+ -> CO2 + R Acetoin  (cytosol)
Subsystem: Carbohydrate Metabolism

1. Acetoin dehydrogenase
   CoA + NAD+ + R Acetoin -> Acetaldehyde + Acetyl-CoA + H+ + NADH  (cytosol)
   Genes: WP_085544970.1 and WP_085544971.1 and WP_085544976.1 and WP_085544977.1
Subsystem: Alternate Carbon, Butanediol Metabolism

1. Adenylate kinase (d form)
   DAMP + DATP <-> 2 DADP  (cytosol)
   Genes: WP_085543973.1
Subsystem: Nucleotides

1. 4 amino 5 hydroxymethyl 2 methylpyrimidine synthetase
   5-amino-1-(5-phospho-D-ribosyl)imidazole + 2 H+ -> 4-Amino-5-hydroxymethyl-2-methylpyrimidine + Glycolaldehyde + Phosphate  (cytosol)
Subsystem: Thiamine metabolism

1. Phosphoribosylaminoimidazole carboxylase, EC 4.1.1.21
   5-amino-1-(5-phospho-D-ribosyl)imidazole + CO2 <-> 5-amino-1-(5-phospho-D-ribosyl)imidazole-4-carboxylate + H+  (cytosol)
   Genes: WP_085543571.1
Subsystem: IMP Biosynthesis

1. D-alanine transaminase, EC 2.6.1.21
   2-Oxoglutarate + D-Alanine <-> D-Glutamate + Pyruvate  (cytosol)
   Genes: WP_085543583.1
Subsystem: Stickland Reaction

1. Alcohol dehydrogenase  glycerol  NADP, EC 1.1.1.72
   D-Glyceraldehyde + H+ + NADPH -> Glycerol + NADP+  (cytosol)
   Genes: WP_085543581.1
2. Dihydroxyacetone kinase, EC 2.7.1.29
   ATP + Dihydroxyacetone -> ADP + Dihydroxyacetone phosphate + H+  (cytosol)
Subsystem: Glycerolipid metabolism

1. Aldehyde dehydrogenase (indole-3-acetaldehyde, NAD), EC 1.2.1.3
   H2O + NAD+ + Indole 3 acetaldehyde -> 2 H+ + NADH + Indole 3 acetate  (cytosol)
2. Tryptophan transaminase, EC 2.6.1.27
   2-Oxoglutarate + L-Tryptophan <-> L-Glutamate + Indolepyruvate  (cytosol)
   Genes: WP_085543681.1 or WP_085543753.1 or WP_085544648.1 or WP_085545576.1
Subsystem: Tryptophan metabolism

1. Allantoin transport in via proton symport
   Allantoin [extracellular space] + H+ [extracellular space] <-> Allantoin [cytosol] + H+ [cytosol]
Subsystem: Purine metabolism

1. L-arginine transport via ABC system, EC 3.6.3.21
   ATP [cytosol] + H2O [cytosol] + L-Arginine [extracellular space] -> ADP [cytosol] + L-Arginine [cytosol] + H+ [cytosol] + Phosphate [cytosol]
   Genes: WP_085544427.1 and WP_085544746.1 and WP_085544747.1
2. L-threonine transport via ABC system
   ATP [cytosol] + H2O [cytosol] + L-Threonine [extracellular space] -> ADP [cytosol] + H+ [cytosol] + Phosphate [cytosol] + L-Threonine [cytosol]
   Genes: WP_085544128.1 and WP_085544129.1 and WP_085544130.1 and WP_085544131.1 and WP_085544132.1
Subsystem: ATP-driven transport

1. Betaine-aldehyde dehydrogenase, EC 1.2.1.8
   Betaine aldehyde + H2O + NAD+ -> Glycine betaine + 2 H+ + NADH  (cytosol)
2. Glycine-cleavage complex, EC 1.4.4.2
   Glycine + H+ + Lipoylprotein -> CO2 + S Aminomethyldihydrolipoylprotein  (cytosol)
   Genes: (WP_085544077.1 and WP_085544078.1) or (WP_085544077.1 and WP_085544078.1 and WP_085544079.1 and WP_085545298.1)
Subsystem: Glycine, serine and threonine metabolism

1. Calcium transport via ABC system, EC 3.6.3.8
   ATP [cytosol] + H2O [cytosol] + Calcium [extracellular space] -> ADP [cytosol] + Calcium [cytosol] + H+ [cytosol] + Phosphate [cytosol]
   Genes: WP_085543704.1
2. Thioredoxin reductase (NADPH), EC 1.8.1.9
   H+ + NADPH + Oxidized thioredoxin -> NADP+ + Reduced thioredoxin  (cytosol)
   Genes: WP_085545340.1 or WP_085545588.1
Subsystem: Oxidative Phosphorylation

1. Choline dehydrogenase, EC 1.1.1.1
   Choline + NAD+ -> Betaine aldehyde + H+ + NADH  (cytosol)
   Genes: WP_085545267.1
Subsystem: Other Amino Acid Metabolism

1. Dihydroneopterin aldolase
   Dihydroneopterin -> Glycolaldehyde + 2 Amino 4 hydroxy 6 hydroxymethyl 7 8 dihydropteridine  (cytosol)
   Genes: WP_085545691.1
2. PABB, EC 2.6.1.85
   Chorismate + Ammonium -> 4-amino-4-deoxychorismate + H2O  (cytosol)
Subsystem: Folate biosynthesis

1. 1,2-Dihydroxy-1,2-dihydrophenylacetyl-CoA Hydratase/Isomerase/Ketothiolase complex
   CoA + 2 H2O + 1,2-Dihydroxy-1,2-dihydrophenylacetyl-CoA -> (3S)-3-Hydroxyadipyl-CoA + Acetyl-CoA + H+ + H2  (cytosol)
Subsystem: Phenylacetyl-CoA pathway

1. Dihydropyrimidinase (5,6-dihydrouracil), EC 3.5.2.2
   5,6-dihydrouracil + H2O -> H+ + N-Carbamoyl-beta-alanine  (cytosol)
2. B-ureidopropionase, EC 3.5.1.6
   2 H+ + H2O + N-Carbamoyl-beta-alanine -> Beta-Alanine + CO2 + Ammonium  (cytosol)
   Genes: WP_085543745.1
Subsystem: Pyrimidine catabolism

1. GTP cyclohydrolase II
   GTP + 3 H2O -> Formate + 2 H+ + Diphosphate + 2 5 Diamino 6 hydroxy 4 5 phosphoribosylamino pyrimidine  (cytosol)
   Genes: WP_085543433.1
2. Diaminohydroxyphosphoribosylaminopyrimidine deaminase
   H+ + H2O + 2 5 Diamino 6 hydroxy 4 5 phosphoribosylamino pyrimidine -> 5-Amino-6-(5'-phosphoribosylamino)uracil + Ammonium  (cytosol)
   Genes: WP_085543435.1
Subsystem: Riboflavin metabolism

1. Fatty acid  CoA ligase  tetradecanoate
   ATP + CoA + Tetradecanoate (n-C14:0) -> AMP + Diphosphate + Tetradecanoyl-CoA (n-C14:0CoA)  (cytosol)
   Genes: WP_085544667.1 or WP_085545598.1
Subsystem: Fatty Acid Degradation

1. Fatty acid oxidation (n-C16:0)
   ATP + 8 CoA + 7 FAD + 7 H2O + Hexadecanoate (n-C16:0) + 7 NAD+ -> 8 Acetyl-CoA + AMP + 7 FADH2 + 7 H+ + 7 NADH + Diphosphate  (cytosol)
2. Fatty acid oxidation (octadecanoate)
   ATP + 9 CoA + 8 FAD + 8 H2O + 8 NAD+ + Octadecanoate (n-C18:0) -> 9 Acetyl-CoA + AMP + 8 FADH2 + 8 H+ + 8 NADH + Diphosphate  (cytosol)
Subsystem: Fatty Acid Metabolism

1. FORAMD, EC 3.5.1.49
   H2O + Formamide -> Formate + Ammonium  (cytosol)
Subsystem: Carbohydrates and related molecules

1. Galactose 1 phosphate uridylyltransferase, EC 2.7.7.64
   Alpha-D-Galactose 1-phosphate + H+ + UTP <-> Diphosphate + UDPgalactose  (cytosol)
   Genes: WP_085545419.1
Subsystem: Galactose metabolism

1. Glycine cleavage complex, EC 2.1.2.10
   5,6,7,8-Tetrahydrofolate + S Aminomethyldihydrolipoylprotein -> 5,10-Methylenetetrahydrofolate + Ammonium + Dihydrolipolprotein  (cytosol)
   Genes: WP_085544145.1
Subsystem: One carbon pool by folate

1. Glyoxalase I; Ni-dependent, EC 4.4.1.5
   (R)-S-Lactoylglutathione <-> Reduced glutathione + Methylglyoxal  (cytosol)
Subsystem: Calvin cycle/Pentose phosphate pathway

1. Hydroxylamine reductase, EC 1.7.99.1
   2 H+ + NADH + Hydroxylamine -> H2O + NAD+ + Ammonium  (cytosol)
   Genes: WP_085544367.1
2. NTRARz
   Nitrate + Reduced thioredoxin -> H2O + Nitrite + Oxidized thioredoxin  (cytosol)
   Genes: WP_085544642.1
Subsystem: Nitrite metabolism

1. Hydroxymethylglutaryl-CoA lyase, EC 4.1.3.4
   Hydroxymethylglutaryl CoA -> Acetoacetate + Acetyl-CoA  (cytosol)
   Genes: WP_085544362.1
Subsystem: Terpenoid backbone biosynthesis

1. Potassium transport out via proton antiport
   Potassium [cytosol] + H+ [extracellular space] -> H+ [cytosol] + Potassium [extracellular space]
   Genes: WP_085544496.1 or WP_085544498.1 or WP_085544839.1 or WP_085544840.1 or WP_085544843.1
Subsystem: Channel-type facilitator

1. Alpha glucosidase, EC 3.2.1.20
   H2O + Maltose -> 2 D-Glucose  (cytosol)
   Genes: WP_085545566.1
Subsystem: Starch and sucrose metabolism

1. Mannose 1 phosphate guanylyltransferase, EC 2.7.7.13
   GTP + H+ + D-Mannose 1-phosphate -> GDP-D-mannose + Diphosphate  (cytosol)
   Genes: WP_085543841.1
Subsystem: Fructose and mannose metabolism

1. Metanesulfonate reductase  NADPH2, EC 1.8.2.2
   3 H2O + 3 NADP+ + Methanethiol <-> 4 H+ + Methanesulfonate + 3 NADPH  (cytosol)
Subsystem: Sulfur metabolism

1. NAPRTase, EC 2.4.2.11
   H+ + Nicotinate + 5-Phospho-alpha-D-ribose 1-diphosphate -> Nicotinate D-ribonucleotide + Diphosphate  (cytosol)
   Genes: WP_085545629.1
Subsystem: Nicotinate and nicotinamide metabolism

1. Nucleoside-triphosphatase (ATP), EC 3.6.4.9
   ATP + H2O -> ADP + H+ + Phosphate  (cytosol)
   Genes: WP_085544141.1 or WP_085544510.1 or WP_085544635.1
2. ATP maintenance requirement, EC 3.6.1.15, 3.6.1.3, 3.6.1.5
   ATP + H2O -> ADP + H+ + Phosphate  (cytosol)
   Genes: none (spontaneous)
Subsystem: Biomass and maintenance functions

1. Nitrite Reductase (hydroxylamine forming)
   5 H+ + Nitrite + 2 Ferredoxin (reduced form 4:2) -> H2O + 2 Ferredoxin (oxidized form 4:2) + Hydroxylamine  (cytosol)
Subsystem: Nitrate Reduction Pathway

1. Pyruvate dehydrogenase (lipoamide), EC 1.2.4.1
   H+ + Pyruvate + Lipoamide -> CO2 + S-Acetyldihydrolipoamide  (cytosol)
2. Pyruvate dehydrogenase (dihydrolipoamide) reversible, EC 2.3.1.12
   CoA + S-Acetyldihydrolipoamide <-> Acetyl-CoA + Dihydrolipoamide  (cytosol)
Subsystem: Gluconeogenesis

1. Pyruvate dehydrogenase (dihydrolipoamide dehydrogenase) reversible, EC 1.8.1.4
   NAD+ + Dihydrolipoamide -> H+ + NADH + Lipoamide  (cytosol)
   Genes: WP_085544970.1 or WP_085545298.1
Subsystem: TCA cycle

1. Phenylacetyl-CoA oxygenase/reductase
   H2 + O2 + Phenylacetyl-CoA -> 1,2-Dihydroxy-1,2-dihydrophenylacetyl-CoA  (cytosol)
Subsystem: Phenylalanine metabolism

1. Polyphosphate kinase
   ATP + Diphosphate -> ADP + Inorganic triphosphate  (cytosol)
   Genes: WP_085544854.1 or WP_085544855.1
2. Polyphosphate kinase
   ATP + Phosphate -> ADP + Diphosphate  (cytosol)
   Genes: WP_085544854.1
Subsystem: Respiration

1. Serine-glyoxilate aminotransferase, EC 2.6.1.45
   Glyoxylate + L-Serine <-> Glycine + Hydroxypyruvate  (cytosol)
Subsystem: Glyoxylate and dicarboxylate metabolism

1. Succinyl-coA reductase (NADPH), EC 1.2.1.76
   H+ + NADPH + Succinyl-CoA <-> CoA + NADP+ + Succinic semialdehyde  (cytosol)
Subsystem: Oxidoreduction of electron transfer metabolites

1. Succinate transport via ABC system
   ATP [cytosol] + H2O [cytosol] + Succinate [extracellular space] -> ADP [cytosol] + H+ [cytosol] + Phosphate [cytosol] + Succinate [cytosol]
   Genes: WP_085544093.1
Subsystem: SUCC transport

1. Succinate:fumarate antiporter
   Succinate [cytosol] + Fumarate [extracellular space] <-> Fumarate [cytosol] + Succinate [extracellular space]
Subsystem: FUM transport

1. UDP-N-acetyl-D-glucosamine 2-epimerase (Hydrolysis), EC 5.1.3.7
   H2O + UDP-N-acetyl-D-glucosamine -> N-Acetyl-D-mannosamine + H+ + UDP  (cytosol)
   Genes: WP_085544813.1
Subsystem: Aminosugar metabolism